Organism: Rattus norvegicus (translated from human by orthology)
Evidence: text mining, prediction, high-throughput screens or automatic expansion of pathway diagrams; not curated as such by hand

Text-mined or predicted regulation:
1. Transcription factors without a cited paper, each regulates transcription of [this gene product]: A0A8I5ZMQ8 [ENCODE-proximal, PAZAR, DoRothEA confidence D]; A0A8I5ZPH2 [ReMap, DoRothEA confidence D]; Egr1 [ENCODE-proximal]; Ets1, Foxa1 [PAZAR, DoRothEA confidence D]

Target: Capn7
Identifier: Q499T5